Hydrogen sulfide biosynthesis in Thermovibrio ammonificans HB-1

Class: Sulfur metabolism. Proteins placed by automatic annotation (unreviewed entries).

Sub-pathway: sulfite from sulfate
Step 1 of 3: sulfate adenylyltransferase (EC 2.7.7.4). Genes: sat (Theam_0666, E8T651)
  sulfate + ATP + H(+) = adenosine 5'-phosphosulfate + diphosphate [RHEA:18133]
Step 2 of 3: adenylyl-sulfate kinase (EC 2.7.1.25). Genes: cysC (Theam_0665, E8T650)
  adenosine 5'-phosphosulfate + ATP = 3'-phosphoadenylyl sulfate + ADP + H(+) [RHEA:24152]
